Porphyrin metabolism - Phlebotomus papatasi
KEGG pathway ppap00860
Organism: Phlebotomus papatasi (Eukaryotes > Animals > Insects > Diptera)
Genes are placed on KEGG's reference pathway by orthology. The organism may not use every step.
Only part of this genome's gene assignments is listed here.
Class: Metabolism > Metabolism of cofactors and vitamins

Porphyrins are a group of chemical compounds with the backbone ring structure consisting of four linked pyrrole units. Metal complexes of porphyrins, as well as those of corrinoids with the one-carbon shorter ring structure, play important biological roles. They include iron-containing heme, magnesium-containing chlorophyll, nickel-containing coenzyme F430 and cobalt-containing cobamide (such as vitamin B12 coenzyme) as shown in this map.

Heme biosynthesis, animals and fungi, glycine => heme (module M00868, complete in this genome)
1. Glycine => 5-Aminolevulinate. Succinyl-CoA + Glycine <=> 5-Aminolevulinate + CoA + CO2 (R00830, EC 2.3.1.37). Catalysed by 5-aminolevulinate synthase: Alas (129798484).
2. 5-Aminolevulinate => Porphobilinogen. 2 5-Aminolevulinate <=> Porphobilinogen + 2 H2O (R00036, EC 4.2.1.24). Catalysed by porphobilinogen synthase: 129810359.
3. Porphobilinogen => Hydroxymethylbilane. 4 Porphobilinogen + H2O <=> Hydroxymethylbilane + 4 Ammonia (R00084, EC 2.5.1.61). Catalysed by hydroxymethylbilane synthase: l(3)02640 (129803774).
4. Hydroxymethylbilane => Uroporphyrinogen III. Hydroxymethylbilane <=> Uroporphyrinogen III + H2O (R03165, EC 4.2.1.75). Catalysed by uroporphyrinogen-III synthase: 129804782.
5. Uroporphyrinogen III => Coproporphyrinogen III. Uroporphyrinogen III <=> Coproporphyrinogen III + 4 CO2 (R03197, EC 4.1.1.37). Catalysed by uroporphyrinogen decarboxylase: Urod (129802466).
6. Coproporphyrinogen III => Protoporphyrinogen IX. Coproporphyrinogen III + Oxygen <=> Protoporphyrinogen IX + 2 CO2 + 2 H2O (R03220, EC 1.3.3.3). Catalysed by coproporphyrinogen III oxidase: Coprox (129806680).
7. Protoporphyrinogen IX => Protoporphyrin. Protoporphyrinogen IX + 3 Oxygen <=> Protoporphyrin + 3 Hydrogen peroxide (R03222, EC 1.3.3.4). Catalysed by protoporphyrinogen/coproporphyrinogen III oxidase: Ppox (129799566).
8. Protoporphyrin => Heme. Protoporphyrin + Fe2+ <=> Heme + 2 H+ (R00310, EC 4.98.1.1). Catalysed by protoporphyrin/coproporphyrin ferrochelatase: FeCH (129799626).

Heme biosynthesis, bacteria, glutamyl-tRNA => coproporphyrin III => heme (module M00926, partly present)
1. L-Glutamyl-tRNA(Glu) => (S)-4-Amino-5-oxopentanoate. Reaction R04109.
2. (S)-4-Amino-5-oxopentanoate => 5-Aminolevulinate. Reaction R02272.
3. 5-Aminolevulinate => Porphobilinogen. Reaction R00036 (129810359), as in step 2 of module M00868.
4. Porphobilinogen => Hydroxymethylbilane. Reaction R00084 (l(3)02640), as in step 3 of module M00868.
5. Hydroxymethylbilane => Uroporphyrinogen III. Reaction R03165 (129804782), as in step 4 of module M00868.
6. Uroporphyrinogen III => Coproporphyrinogen III. Reaction R03197 (Urod), as in step 5 of module M00868.
7. Coproporphyrinogen III => Coproporphyrin III. Coproporphyrinogen III + 3 Oxygen <=> Coproporphyrin III + 3 Hydrogen peroxide (R04178, EC 1.3.3.15). Catalysed by protoporphyrinogen/coproporphyrinogen III oxidase: Ppox.
8. Coproporphyrin III => Fe-coproporphyrin III. Fe-coproporphyrin III + 2 H+ <=> Coproporphyrin III + Fe2+ (R11329, EC 4.99.1.9). Catalysed by protoporphyrin/coproporphyrin ferrochelatase: FeCH.
9. Fe-coproporphyrin III => Heme. Reaction R11522.

Further reactions
- L-Glutamate => L-Glutamyl-tRNA(Glu). tRNA(Glu) + L-Glutamate + ATP <=> L-Glutamyl-tRNA(Glu) + Diphosphate + AMP (R05578, EC 6.1.1.17). Catalysed by glutamyl-tRNA synthetase: GluRS-m (129810276); bifunctional glutamyl/prolyl-tRNA synthetase: GluProRS (129800047).
- Uroporphyrinogen I => Coproporphyrinogen I. Uroporphyrinogen I <=> Coproporphyrinogen I + 4 CO2 (R04972, EC 4.1.1.37). Catalysed by uroporphyrinogen decarboxylase: Urod.
- Fe2+ => Fe3+. Oxygen + 4 Fe2+ + 4 H+ <=> 4 Fe3+ + 2 H2O (R00078, EC 1.16.3.1). Catalysed by ferritin heavy chain: Fer1HCH (129798606); frataxin: fh (129807911).
- Bilirubin => Bilirubin beta-diglucuronide. 2 UDP-glucuronate + Bilirubin <=> 2 UDP + Bilirubin beta-diglucuronide (R02389, EC 2.4.1.17). Catalysed by glucuronosyltransferase: 129799934, 129801502, 129801507, 129805342, 129807555.
- Heme => Cytochrome c. Cytochrome c <=> Apocytochrome c + Heme (R02480, EC 4.4.1.17). Catalysed by cytochrome c heme-lyase: Cchl (129798984).
- Heme => Heme O. Heme + H2O + trans,trans-Farnesyl diphosphate <=> Heme O + Diphosphate (R07411, EC 2.5.1.141). Catalysed by heme o synthase: Cox10 (129807567).
- Heme O => Heme A. Heme O + H2O + 2 Acceptor <=> Heme A + 2 Reduced acceptor (R07412, EC 1.17.99.9). Catalysed by heme a synthase: 129809193.

Modules complete in this genome
- Heme biosynthesis, animals and fungi, glycine => heme (M00868)
